Exopolysaccharide biosynthesis - Halobacterium sp. DL1
KEGG pathway hdl00543
Organism: Halobacterium sp. DL1 (Prokaryotes > Archaea > Methanobacteriota > Halobacterium)
Derived from the reference map by orthology, which does not show that the pathway is active here.
Class: Metabolism > Glycan biosynthesis and metabolism

Genes
- HALDL1_12345: serine O-acetyltransferase [K00640; EC 2.3.1.30]
